A KEGG organism pathway
Organism: Streptococcus pantholopis (Prokaryotes > Bacteria > Bacilli > Streptococcus)
Projected from a reference pathway through KEGG orthologs, so not all of it need apply to this organism.

Reaction sequence 1 (genes listed for only part of it)
Step 1: CO2 + D-Ribulose 1,5-bisphosphate => 3-Phospho-D-glycerate. Reaction R00024. No gene is listed for this step.
Step 2: 3-Phospho-D-glycerate => 3-Phospho-D-glyceroyl phosphate. ATP + 3-Phospho-D-glycerate <=> ADP + 3-Phospho-D-glyceroyl phosphate (R01512, EC 2.7.2.3). Catalysed by phosphoglycerate kinase: A0O21_08595.
Step 3: 3-Phospho-D-glyceroyl phosphate => D-Glyceraldehyde 3-phosphate. D-Glyceraldehyde 3-phosphate + Orthophosphate + NAD+ <=> 3-Phospho-D-glyceroyl phosphate + NADH + H+ (R01061, EC 1.2.1.12). Catalysed by glyceraldehyde 3-phosphate dehydrogenase (phosphorylating): A0O21_08600.
Step 4: D-Glyceraldehyde 3-phosphate <=> Glycerone phosphate (R01015, EC 5.3.1.1). Catalysed by triosephosphate isomerase (TIM): A0O21_02740.
Step 5: D-Glyceraldehyde 3-phosphate + Glycerone phosphate => D-Fructose 1,6-bisphosphate. D-Fructose 1,6-bisphosphate <=> Glycerone phosphate + D-Glyceraldehyde 3-phosphate (R01068, EC 4.1.2.13). Catalysed by fructose-bisphosphate aldolase, class II: A0O21_07810.
Step 6: D-Fructose 1,6-bisphosphate => D-Fructose 6-phosphate. Reaction R00762. No gene is listed for this step.
Step 7: D-Fructose 6-phosphate + D-Glyceraldehyde 3-phosphate <=> D-Erythrose 4-phosphate + D-Xylulose 5-phosphate (R01067, EC 2.2.1.1). Catalysed by transketolase: A0O21_01440, A0O21_08180.
Step 8: D-Erythrose 4-phosphate + Glycerone phosphate => Sedoheptulose 1,7-bisphosphate. Sedoheptulose 1,7-bisphosphate <=> Glycerone phosphate + D-Erythrose 4-phosphate (R01829, EC 4.1.2.13). Catalysed by fructose-bisphosphate aldolase, class II: A0O21_07810.
Step 9: From the product of step 7: D-Erythrose 4-phosphate + D-Fructose 6-phosphate => Sedoheptulose 7-phosphate + D-Glyceraldehyde 3-phosphate. Sedoheptulose 7-phosphate + D-Glyceraldehyde 3-phosphate <=> D-Erythrose 4-phosphate + D-Fructose 6-phosphate (R08575, EC 2.2.1.2). Catalysed by transaldolase: A0O21_01435.
Step 10: From the product of step 8: Sedoheptulose 1,7-bisphosphate => Sedoheptulose 7-phosphate. Reaction R01845. No gene is listed for this step.
Step 11: Sedoheptulose 7-phosphate + D-Glyceraldehyde 3-phosphate <=> D-Ribose 5-phosphate + D-Xylulose 5-phosphate (R01641, EC 2.2.1.1). Catalysed by transketolase: A0O21_01440, A0O21_08180.
Step 12: D-Ribose 5-phosphate <=> D-Ribulose 5-phosphate (R01056, EC 5.3.1.6). Catalysed by ribose 5-phosphate isomerase A: A0O21_05250; ribose 5-phosphate isomerase B: A0O21_07680, A0O21_08540.
Step 13: From the product of step 11: D-Xylulose 5-phosphate => D-Ribulose 5-phosphate. D-Ribulose 5-phosphate <=> D-Xylulose 5-phosphate (R01529, EC 5.1.3.1). Catalysed by ribulose-phosphate 3-epimerase: A0O21_07685, A0O21_08640.
Step 14: D-Ribulose 5-phosphate => D-Ribulose 1,5-bisphosphate. Reaction R01523. No gene is listed for this step.

Reaction sequence 2 (genes listed for only part of it)
Step 1: Phosphoenolpyruvate => Oxaloacetate. Orthophosphate + Oxaloacetate <=> H2O + Phosphoenolpyruvate + CO2 (R00345, EC 4.1.1.31). Catalysed by phosphoenolpyruvate carboxylase: A0O21_02720.
Step 2: Oxaloacetate <=> L-Aspartate. Reaction R00355. No gene is listed for this step.
Step 3: L-Aspartate <=> Oxaloacetate. Reaction R00355. No gene is listed for this step.
Step 4: Oxaloacetate => Phosphoenolpyruvate. ATP + Oxaloacetate <=> ADP + Phosphoenolpyruvate + CO2 (R00341, EC 4.1.1.49). Catalysed by phosphoenolpyruvate carboxykinase (ATP): A0O21_06240.

The pathway described above: Carbon fixation in photosynthetic organisms - Streptococcus pantholopis
KEGG pathway spat00710
Class: Metabolism > Energy metabolism
